Cell cycle organisation > mitosis and meiosis > chromosome segregation > kinetochore proteins > kinetochore assembly protein (CENP-C)
Sequoiadendron giganteum, MapMan bin assignment (PLAZA 5.0)

Identifier: 13.3.2.3.1
Parent bin: Cell cycle organisation > mitosis and meiosis > chromosome segregation > kinetochore proteins

Genes assigned to this bin (2):
- SEGI_32006
- SEGI_34595
